Organism: Picrophilus oshimae DSM 9789. Proteins placed by automatic annotation (unreviewed entries).

Sub-pathway: chorismate from D-erythrose 4-phosphate and phosphoenolpyruvate
Step 5 of 7: shikimate kinase (EC 2.7.1.71). Genes: aroK (SAMN02745355_0394, A0A8G2L7N9)
  shikimate + ATP = 3-phosphoshikimate + ADP + H(+) [RHEA:13121]
Step 6 of 7: 3-phosphoshikimate 1-carboxyvinyltransferase (EC 2.5.1.19). Genes: aroA (SAMN02745355_0393, A0A8G2L6Z5)
  3-phosphoshikimate + phosphoenolpyruvate = 5-O-(1-carboxyvinyl)-3-phosphoshikimate + phosphate [RHEA:21256]
Step 7 of 7: chorismate synthase (EC 4.2.3.5). Genes: aroC (SAMN02745355_1577, Q6L2E5)
  5-O-(1-carboxyvinyl)-3-phosphoshikimate = chorismate + phosphate [RHEA:21020]

Pathway: chorismate biosynthesis (metabolic intermediate biosynthesis) in Picrophilus oshimae DSM 9789.
